Urate degradation in Fistulina hepatica ATCC 64428

Class: Purine metabolism. Proteins placed by automatic annotation (unreviewed entries).

Sub-pathway: (S)-allantoin from urate
Step 1 of 3: factor independent urate hydroxylase (EC 1.7.3.3). Genes: FISHEDRAFT_35499 (A0A0D7AKS0)
  urate + O2 + H2O = 5-hydroxyisourate + H2O2 [RHEA:21368]
